Organism: Oryza glaberrima
Source: OglaberrimaCyc enzyme list, placed on PMN pathways by enzyme name (computationally predicted pathway/genome database)

Reactions in order:
1. pyruvate + L-glutamate <=> L-alanine + 2-oxoglutarate (EC 2.6.1.2)
   no enzyme is linked to this step in the database
   follows step 3
2. L-alanine => L-alanine [out]
   no enzyme is linked to this step in the database
3. 2-oxoglutarate + L-alanine <=> L-glutamate + pyruvate (EC 2.6.1.2)
   no enzyme is linked to this step in the database
   follows step 1
4. pyruvate + phosphate + ATP <=> H+ + phosphoenolpyruvate + AMP + diphosphate (EC 2.7.9.1)
   enzyme: pyruvate phosphate dikinase, encoded by ORGLA03G0208500, ORGLA05G0139100
5. phosphoenolpyruvate => phosphoenolpyruvate [out]
   no enzyme is linked to this step in the database
6. phosphoenolpyruvate + hydrogen carbonate => phosphate + oxaloacetate (EC 4.1.1.31)
   enzyme: phosphoenolpyruvate carboxylase, encoded by ORGLA01G0006700, ORGLA09G0037200, ORGLA08G0109200, ORGLA02G0093300, ORGLA01G0250300
   follows step 4
7. oxaloacetate + L-glutamate <=> L-aspartate + 2-oxoglutarate (EC 2.6.1.1)
   enzyme: aspartate transaminase, encoded by ORGLA02G0312600, ORGLA06G0149200, ORGLA02G0090000, ORGLA01G0326500, ORGLA01G0257600
   follows step 9
8. L-aspartate => L-aspartate [out]
   no enzyme is linked to this step in the database
9. L-aspartate + 2-oxoglutarate <=> L-glutamate + oxaloacetate (EC 2.6.1.1)
   no enzyme is linked to this step in the database
   follows step 7
10. H+ + NADPH + oxaloacetate <=> (S)-malate + NADP+ (EC 1.1.1.82)
   enzyme: malate dehydrogenase (NADP), encoded by ORGLA01G0053900, ORGLA08G0191500, ORGLA02G0232600, ORGLA01G0249000, ORGLA01G0241300, ORGLA05G0051000
   follows step 6
11. (S)-malate => (S)-malate [out]
   no enzyme is linked to this step in the database
12. (S)-malate + NADP+ => pyruvate + CO2 + NADPH (EC 1.1.1.40)
   enzyme: malate dehydrogenase, encoded by ORGLA01G0053900, ORGLA04G0179800, ORGLA12G0170600, ORGLA03G0328400, ORGLA08G0191500, ORGLA08G0138300, ORGLA07G0181100, ORGLA07G0123300, ORGLA02G0232600, ORGLA05G0231000, ORGLA01G0298600, ORGLA01G0249000, ORGLA01G0241300, ORGLA01G0199700, ORGLA05G0051000
   follows step 10
13. oxaloacetate + ATP <=> CO2 + phosphoenolpyruvate + ADP (EC 4.1.1.49)
   enzyme: phosphoenolpyruvate carboxykinase (ATP), encoded by ORGLA04G0201000, ORGLA10G0042300, ORGLA03G0106000, ORGLA02G0318400
   follows step 9, 6
14. CO2 + H2O <=> hydrogen carbonate + H+ (EC 4.2.1.1)
   enzyme: carbonic anhydrase, encoded by ORGLA06G0257800, ORGLA04G0089000, ORGLA12G0031000, ORGLA11G0031600, ORGLA11G0031700, ORGLA09G0095800, ORGLA09G0095900, ORGLA08G0155100, ORGLA08G0155400, ORGLA08G0131700, ORGLA08G0131800, ORGLA02G0164800, ORGLA06G0172000, ORGLA01G0194300, ORGLA01G0194400, ORGLA01G0194500
   follows step 12

Genes (47): ORGLA03G0208500, ORGLA05G0139100, ORGLA01G0006700, ORGLA09G0037200, ORGLA08G0109200, ORGLA02G0093300, ORGLA01G0250300, ORGLA02G0312600, ORGLA06G0149200, ORGLA02G0090000, ORGLA01G0326500, ORGLA01G0257600, ORGLA01G0053900, ORGLA08G0191500, ORGLA02G0232600, ORGLA01G0249000, ORGLA01G0241300, ORGLA05G0051000, ORGLA04G0179800, ORGLA12G0170600, ORGLA03G0328400, ORGLA08G0138300, ORGLA07G0181100, ORGLA07G0123300, ORGLA05G0231000, ORGLA01G0298600, ORGLA01G0199700, ORGLA04G0201000, ORGLA10G0042300, ORGLA03G0106000, ORGLA02G0318400, ORGLA06G0257800, ORGLA04G0089000, ORGLA12G0031000, ORGLA11G0031600, ORGLA11G0031700, ORGLA09G0095800, ORGLA09G0095900, ORGLA08G0155100, ORGLA08G0155400, ORGLA08G0131700, ORGLA08G0131800, ORGLA02G0164800, ORGLA06G0172000, ORGLA01G0194300, ORGLA01G0194400, ORGLA01G0194500

This is the pathway C4 photosynthetic carbon assimilation cycle, PEPCK type

Identifier: PWY-7117
Synonyms: C4 photosynthesis, PEPCK type
Pathway class: Photosynthesis
Expected taxonomic range: Magnoliopsida; Poaceae
Expected taxonomic range: Poaceae
References: PMID 17337522, 8215437, 20188622

Summary (from the reference record of this pathway):
RUBISCO (ribulose bisphosphate carboxylase/oxygenase) has both carboxylase (photosynthetic CO2 fixation) and oxygenase (photorespiration) activities. The carboxylase activity requires high CO2/O2 ratio to fix CO2, whereas the oxygenase activity acts at a decreased CO2/O2 ratio. At the time when RUBISCO first evolved, atmospheric CO2 concentration was very high and favored its carboxylase activity. However, later in evolution, atmospheric O2 began to rise and RUBISCO's oxygenase activity increased while carboxylase activity decreased. At current CO2 levels, photorespiration can reduce photosynthesis by more than 40%. C4 plants have evolved to respond to lowered CO2 level. The C4 photosynthetic carbon assimilation cycle depends on a specific Kranz anatomy to transport CO2 from the mesophyll cells to bundle sheath cells via C4 acids. Once inside the bundle sheath cells, CO2 is released from the C4 acids and thus generates a much higher concentration of CO2 to achieve a suppression of photorespiration and maximization of photosynthesis. There are at least three variations of the C4 photosynthetic carbon assimilation cycle in plants, namely the NADP-ME, NAD-ME, or PEPCK type. The major difference between the NADP- and NAD-ME types is the cosubstrate (NADP v.s. NAD) used by the malic enzyme that releases CO2 from malate. The PEPCK type employs a phosphoenolpyruvate carboxykinase to release CO2 from the C4 acid oxaloacetate (OAA). Depicted here is the PEPCK (phosphoenolpyruvate carboxykinase) variant. Note that the pathway spans two cell types, mesophyll and bundle sheath. The initial CO2 fixation occurs in the mesophyll cells in the form of OAA which is subsequently converted to aspartate. Aspartate enters the bundle sheath cells and is converted to back to OAA. Inside the bundle sheathe cells CO2 is released from OAA by PEPCK. Pyruvate reenters the mesophyll cells and replenishes phosphoenolpyruvate. While not all OAAs initially formed in the mesophyll cells following carbon fixation are converted to aspartate. Some are converted to malate. Malate enters the bundle sheath cells and releases CO2 by a malic enzyme, similar to the NAD-ME C4 pathway. The major reason for a NAD-ME portion of C4 pathway in the PEPCK type is to provide NADH in the bundle sheath cells [PMID 20188622]. NADH can be used for the production of ATP that is required to drive the PEPCK reaction.
